Plant polysaccharide degradation in Bacillus flexus 27Col1 1E
Subsystem of AGORA2 Bacillus flexus 27Col1 1E, a genome-scale metabolic model of Bacillus flexus 27Col1 1E, version 2.01. It holds 5 reactions and 2 genes.

1. a-galactosidase (melibiose) (GALS3), EC 3.2.1.22
   H2O + Melibiose => D-Galactose + D-glucose  (cytosol)
   Genes: g.209156.CDS.3675 or g.209156.CDS.5384

2. a-galactosidase (stachyose) (STYSGH), EC 3.2.1.22
   H2O + Stachyose <=> D-Galactose + Raffinose  (cytosol)
   Genes: g.209156.CDS.5384 or g.209156.CDS.3675

3. Raffinose galactohydrolase (RAFGH), EC 3.2.1.22
   H2O + Raffinose => D-Galactose + Sucrose  (cytosol)
   Genes: g.209156.CDS.3675 or g.209156.CDS.5384

4. sucrose hydrolyzing enzyme (SUCR), EC 3.2.1.26
   H2O + Sucrose => D-Fructose + D-glucose  (cytosol)

5. Inulin degradation by beta-2->1-fructanase (INULINASE)
   29 H2O + Chicory inulin => 29 D-Fructose + D-glucose  (cytosol)